Organism: Clostridium drakei. Proteins placed by automatic annotation (unreviewed entries).

Sub-pathway: UDP from UMP (UMPK route)
Step 1 of 1: UMP kinase (EC 2.7.4.22). Genes: pyrH (B9W14_05600, A0A2U8DNG8)
  UMP + ATP = UDP + ADP [RHEA:24400]

Sub-pathway: CTP from UDP
Step 2 of 2: CTP synthase (glutamine hydrolyzing) (EC 6.3.4.2). Genes: pyrG (B9W14_25410, A0A2U8DYV9)
  UTP + L-glutamine + ATP + H2O = CTP + L-glutamate + ADP + phosphate + 2 H(+) [RHEA:26426]
  UTP + NH4(+) + ATP = CTP + ADP + phosphate + 2 H(+) [RHEA:16597]
  L-glutamine + H2O = L-glutamate + NH4(+) [RHEA:15889]

Pathway: CTP biosynthesis via de novo pathway (pyrimidine metabolism) in Clostridium drakei.
